Organism: Medicago truncatula
Source: MapMan bin assignment (PLAZA 5.0)

Genes assigned to this bin (6):
Medtr1g083400, Medtr1g088180, Medtr3g092580, Medtr7g108810, Medtr7g112760, Medtr8g058530

MapMan bin: RNA processing > pre-mRNA splicing > spliceosome-associated non-snRNP factor activities > splicing factor (SR30/34)
Identifier: 16.2.6.1
Parent bin: RNA processing > pre-mRNA splicing > spliceosome-associated non-snRNP factor activities
